Propanoate metabolism - Fusarium verticillioides
KEGG pathway fvr00640
Organism: Fusarium verticillioides (Eukaryotes > Fungi > Ascomycetes > Sordariomycetes)
The steps and any description are KEGG's general ones. This genome's genes are matched to them by orthology.
Class: Metabolism > Carbohydrate metabolism

## Malonate semialdehyde pathway, propanoyl-CoA => acetyl-CoA (module M00013, complete in this genome)
Step 1: Propanoyl-CoA <=> Propenoyl-CoA. Propanoyl-CoA + Oxygen <=> Propenoyl-CoA + Hydrogen peroxide (R12356, EC 1.3.3.6). Catalysed by acyl-CoA oxidase: FVEG_11982.
Step 2: Propenoyl-CoA <=> 3-Hydroxypropionyl-CoA. 3-Hydroxypropionyl-CoA <=> Propenoyl-CoA + H2O (R03045, EC 4.2.1.17, 4.2.1.-). Catalysed by enoyl-CoA hydratase: FVEG_05289, FVEG_07774, FVEG_08517, FVEG_11842; multifunctional beta-oxidation protein: FVEG_04199, FVEG_14121.
Step 3: 3-Hydroxypropionyl-CoA => 3-Hydroxypropanoate. 3-Hydroxypropanoate + CoA <=> 3-Hydroxypropionyl-CoA + H2O (R03158, EC 3.1.2.4). Catalysed by 3-hydroxyisobutyryl-CoA hydrolase: FVEG_08161.
Step 4: 3-Hydroxypropanoate <=> 3-Oxopropanoate. 3-Hydroxypropanoate + NAD+ <=> 3-Oxopropanoate + NADH + H+ (R01608, EC 1.1.1.59). Catalysed by 3-hydroxyisobutyrate/3-hydroxypropionate dehydrogenase: FVEG_06255.
Step 5: 3-Oxopropanoate => Acetyl-CoA. 3-Oxopropanoate + CoA + NAD+ <=> Acetyl-CoA + CO2 + NADH + H+ (R00705, EC 1.2.1.18, 1.2.1.27). Catalysed by malonate-semialdehyde dehydrogenase (acetylating) / methylmalonate-semialdehyde dehydrogenase: FVEG_00948, FVEG_07679. Alternatively: 3-Oxopropanoate + CoA + NADP+ <=> Acetyl-CoA + CO2 + NADPH + H+ (R00706, EC 1.2.1.18). Catalysed by malonate-semialdehyde dehydrogenase (acetylating) / methylmalonate-semialdehyde dehydrogenase: FVEG_00948, FVEG_07679.

## Further reactions
Oxaloacetate + Propanoyl-CoA <=> 2-Methylcitrate. 2-Methylcitrate + CoA <=> Propanoyl-CoA + Oxaloacetate + H2O (R00931, EC 2.3.3.5). Catalysed by 2-methylcitrate synthase: FVEG_00189.
2-Methylcitrate => (Z)-But-2-ene-1,2,3-tricarboxylate. 2-Methylcitrate <=> (Z)-But-2-ene-1,2,3-tricarboxylate + H2O (R04424, EC 4.2.1.79). Catalysed by 2-methylcitrate dehydratase: FVEG_02441.
(2S,3R)-3-Hydroxybutane-1,2,3-tricarboxylate <=> Succinate. (2S,3R)-3-Hydroxybutane-1,2,3-tricarboxylate <=> Pyruvate + Succinate (R00409, EC 4.1.3.30). Catalysed by isocitrate/methylisocitrate lyase: FVEG_00190, FVEG_02611.
Propanoyl-CoA <=> Propionyladenylate. Propionyladenylate + CoA <=> AMP + Propanoyl-CoA (R00926, EC 6.2.1.1, 6.2.1.17). Catalysed by acetyl-CoA synthetase: FVEG_00781, FVEG_09899; propionyl-CoA synthetase: FVEG_02850.
Propionyladenylate <=> Propanoate. ATP + Propanoate <=> Diphosphate + Propionyladenylate (R01354, EC 6.2.1.1, 6.2.1.17). Catalysed by acetyl-CoA synthetase: FVEG_00781, FVEG_09899; propionyl-CoA synthetase: FVEG_02850.
Thiamin diphosphate + 2-Oxobutanoate => 2-(alpha-Hydroxypropyl)thiamine diphosphate. 2-Oxobutanoate + Thiamin diphosphate <=> 2-(alpha-Hydroxypropyl)thiamine diphosphate + CO2 (R10996, EC 1.2.4.4). Catalysed by 2-oxoisovalerate dehydrogenase E1 component subunit alpha: FVEG_03868; 2-oxoisovalerate dehydrogenase E1 component subunit beta: FVEG_02047.
2-(alpha-Hydroxypropyl)thiamine diphosphate + Enzyme N6-(lipoyl)lysine <=> Enzyme N6-(S-propyldihydrolipoyl)lysine + Thiamin diphosphate (R10997, EC 1.2.4.4). Catalysed by 2-oxoisovalerate dehydrogenase E1 component subunit alpha: FVEG_03868; 2-oxoisovalerate dehydrogenase E1 component subunit beta: FVEG_02047.
Enzyme N6-(S-propyldihydrolipoyl)lysine => Enzyme N6-(dihydrolipoyl)lysine + Propanoyl-CoA. Propanoyl-CoA + Enzyme N6-(dihydrolipoyl)lysine <=> CoA + Enzyme N6-(S-propyldihydrolipoyl)lysine (R10998, EC 2.3.1.168). Catalysed by 2-oxoisovalerate dehydrogenase E2 component (dihydrolipoyl transacylase): FVEG_01143.
Enzyme N6-(dihydrolipoyl)lysine => Enzyme N6-(lipoyl)lysine. Enzyme N6-(dihydrolipoyl)lysine + NAD+ <=> Enzyme N6-(lipoyl)lysine + NADH + H+ (R07618, EC 1.8.1.4). Catalysed by dihydrolipoyl dehydrogenase: FVEG_05079.
Propanoate <=> Propanoyl phosphate. ATP + Propanoate <=> ADP + Propanoyl phosphate (R01353, EC 2.7.2.1). Catalysed by acetate kinase: FVEG_14837.
beta-Alanine <=> 3-Oxopropanoate. beta-Alanine + 2-Oxoglutarate <=> 3-Oxopropanoate + L-Glutamate (R00908, EC 2.6.1.19). Catalysed by 4-aminobutyrate aminotransferase / (S)-3-amino-2-methylpropionate transaminase: FVEG_05239, FVEG_06940.
Acetyl-CoA => Malonyl-CoA. ATP + Acetyl-CoA + HCO3- <=> ADP + Orthophosphate + Malonyl-CoA (R00742, EC 6.4.1.2). Catalysed by acetyl-CoA carboxylase / biotin carboxylase 1: FVEG_05556.
(S)-Methylmalonate semialdehyde => Propanoyl-CoA. (S)-Methylmalonate semialdehyde + CoA + NAD+ <=> Propanoyl-CoA + CO2 + NADH + H+ (R00935, EC 1.2.1.27). Catalysed by malonate-semialdehyde dehydrogenase (acetylating) / methylmalonate-semialdehyde dehydrogenase: FVEG_00948, FVEG_07679.
Succinate <=> Succinyl-CoA. GTP + Succinate + CoA <=> GDP + Orthophosphate + Succinyl-CoA (R00432, EC 6.2.1.4). Catalysed by succinyl-CoA synthetase alpha subunit: FVEG_07484, FVEG_12071, FVEG_13236; succinyl-CoA synthetase beta subunit: FVEG_11561, FVEG_12073, FVEG_13237.
2-Hydroxybutanoic acid <=> 2-Oxobutanoate. 2-Hydroxybutanoic acid + NAD+ <=> 2-Oxobutanoate + NADH + H+ (R01000, EC 1.1.1.27). Catalysed by L-lactate dehydrogenase: FVEG_13462.

## Modules complete in this genome
Malonate semialdehyde pathway, propanoyl-CoA => acetyl-CoA (M00013)
